EMBL GEMs Fictibacillus enclensis NIO 1003: genome-scale metabolic model of Fictibacillus enclensis NIO 1003
Built automatically with CarveMe from the RefSeq genome (Machado et al. 2018, PMID 30192979).

The model has 1635 reactions, 1135 metabolites and 1004 genes. Metabolites by compartment: cytosol 775, extracellular space 210, periplasm 150.
The model file names no subsystems; reactions are grouped by the subsystem or pathway that their identifiers have in BiGG, VMH, KEGG or MetaCyc, so a group may be only a fragment of its pathway.

Subsystems (reactions, genes):
- Exchange and demand reactions: 215, 0
- Transport: 122, 145
- Cofactor and Prosthetic Group Biosynthesis: 105, 99
- Alternate Carbon Metabolism: 103, 106
- Transport, Inner Membrane: 99, 63
- Nucleotide Salvage Pathway: 85, 47
- Transport, Outer Membrane Porin: 76, 2
- Cell Envelope Biosynthesis: 71, 45
- Glycerophospholipid metabolism: 71, 15
- Transport, extracellular: 46, 56
- Membrane Lipid Metabolism: 41, 23
- Arginine and proline metabolism: 29, 38
- Amino acids and related molecules: 27, 25
- Tyrosine, Tryptophan, and Phenylalanine Metabolism: 22, 23
- Inorganic Ion Transport and Metabolism: 22, 5
- Purine and Pyrimidine Biosynthesis: 20, 24
- Valine, leucine, and isoleucine metabolism: 19, 17
- Glycolysis / Gluconeogenesis: 18, 27
- Reactions with no subsystem: 18, 17
- Methionine Metabolism: 17, 16
- Transport, Outer Membrane: 16, 2
- Carbohydrates and related molecules: 16, 16
- Oxidative Phosphorylation: 15, 14
- Threonine and Lysine Metabolism: 14, 24
- Nucleotides and nucleic acids: 13, 8
- Murein Recycling: 13, 9
- Folate Metabolism: 12, 12
- Cysteine Metabolism: 11, 15
- Glycine and Serine Metabolism: 10, 17
- Pentose phosphate pathway: 10, 15
- Pyruvate metabolism: 9, 10
- Citric Acid Cycle: 9, 17
- Histidine metabolism: 9, 12
- Membrane Metabolism: 9, 1
- Alanine and Aspartate Metabolism: 8, 10
- Vitamins and Cofactor Biosynthesis: 8, 6
- Phosphate and sulfur: 8, 3
- 4 hydroxyphenylacetate catabolism: 7, 4
- Aromatic Compounds Degradation, B Ketoadipate pathway: 7, 5
- Butanoate metabolism: 7, 6
- Valine, leucine and isoleucine degradation: 7, 9
- Central Metabolism: 7, 12
- Anaplerotic Reactions: 7, 8
- Murein Biosynthesis: 7, 5
- Lipids: 6, 7
- Amino Acid Metabolism: 6, 5
- Lysine metabolism: 6, 5
- Coenzymes and prosthetic groups: 5, 5
- Nitrogen metabolism: 5, 4
- Purine metabolism: 5, 6
- NAD Metabolism: 5, 4
- Nucleotide Metabolism: 4, 4
- Methylglyoxal Metabolism: 4, 9
- Membrane bioenergetics: 4, 9
- Pyrimidine metabolism: 4, 3
- Fatty Acid Metabolism: 4, 1
- Galactose metabolism: 4, 3
- Glyoxylate and dicarboxylate metabolism: 4, 7
- Glycolysis: 3, 2
- Aromatic Acid Breakdown: 3, 3
- Tyrosine metabolism: 3, 3
- Fatty Acid Degradation: 3, 9
- Glycerolipid metabolism: 3, 5
- Aromatic Compound degradation: 3, 1
- Aromatic Compounds Degradation, Toluene Pathway: 3, 2
- Pyrimidine catabolism: 3, 2
- Fatty acid activation: 3, 4
- Glutamate metabolism: 3, 4
- Glyoxylate Metabolism: 3, 3
- Glycine, serine, alanine, and threonine metabolism: 3, 3
- Mannan Metabolism: 3, 1
- TCA cycle: 3, 6
- Pentose and glucuronate interconversions: 3, 2
- PHAs Metabolism: 2, 1
- Propanoate metabolism: 2, 3
- Tryptophan metabolism: 2, 1
- Sulfur metabolism: 2, 2
- Glycine, serine and threonine metabolism: 2, 3
- Starch and sucrose metabolism: 2, 3
- Other Amino Acid Metabolism: 2, 2
- Folate biosynthesis: 2, 2
- Riboflavin metabolism: 2, 3
- Fructose and mannose metabolism: 2, 3
- Xylan Metabolism: 2, 2
- Biomass and maintenance functions: 2, 3
- Gluconeogenesis: 2, 0
- Benzoate degradation: 1, 3
- Vitamins & Cofactor Biosynthesis: 1, 1
- Alternate Carbon, Butanediol Metabolism: 1, 7
- Purine metabolism (De novo): 1, 2
- Stickland Reaction: 1, 1
- Redox Metabolism: 1, 2
- Alternate Carbon and Nitrogen source, Amines and Polyamines Metabolism: 1, 1
- Other function: 1, 1
- Secondary transporters: 1, 1
- Fatty acid synthesis: 1, 0
- Methane metabolism: 1, 4
- Iron uptake and metabolism: 1, 0
- Respiratory chain: 1, 0
- One carbon pool by folate: 1, 1
- Channel-type facilitator: 1, 6
- 1 2 Propanediol Catabolism: 1, 1
- Inositol Metabolism: 1, 1
- Wood Ljungadhl Pathway: 1, 0
- Nicotinate and nicotinamide metabolism: 1, 1
- Other: 1, 0
- Starch metabolism: 1, 1
- Vitamin B6 metabolism: 1, 1
- Pyridoxine Metabolism: 1, 0
- Raffinose Metabolism: 1, 1
- Alternate Carbon source: 1, 1
- Nucleotides: 1, 1
- Glycogen and sucrose metabolism: 1, 1
- Oxidoreduction of electron transfer metabolites: 1, 1
- SUCC transport: 1, 1
- Cofactor and Prosthetic Group Metabolism: 1, 5
- ATP-driven transport: 1, 5
- Thiamine metabolism: 1, 1
- Aminosugar metabolism: 1, 1

Biomass reaction Biomass reaction: 0.000215957 10-Formyltetrahydrofolate + 0.497466 L-Alanine + 0.000215957 S-Adenosyl-L-methionine + 0.286451 L-Arginine + 0.233442 L-Asparagine + 0.233442 L-Aspartate + 52.4155 ATP + 0.00504062 Calcium + 0.00504062 Chloride + 0.000557809 Coenzyme A + 9.68419e-05 Co2+ + 0.129292 CTP + 0.000686609 Cu2+ + 0.0886878 L-Cysteine + 0.0253397 DATP + 0.0261638 DCTP + 0.0261638 DGTP + 0.0253397 DTTP + 0.000215957 Flavin adenine dinucleotide oxidized + 0.00650293 Fe2+ + 0.00756142 Fe3+ + 0.254849 L-Glutamine + 0.254849 L-Glutamate + 0.59329 Glycine + 0.208303 GTP + 47.0666 H2O + 0.0917461 L-Histidine + 0.281354 L-Isoleucine + 0.189029 Potassium + 0.436303 L-Leucine + 0.332324 L-Lysine + 0.148832 L-Methionine + 0.00840103 Magnesium + 0.000215957 5,10-Methylenetetrahydrofolate + 0.000669178 Mn2+ + 9.68419e-05 Menaquinol 8 + 0.00177318 Nicotinamide adenine dinucleotide + 0.000432883 Nicotinamide adenine dinucleotide phosphate + 0.179414 L-Phenylalanine + 0.214074 L-Proline + 0.000215957 Pyridoxal 5'-phosphate + 0.000215957 Riboflavin + 0.208977 L-Serine + 0.004201 Sulfate + 0.000215957 5,6,7,8-Tetrahydrofolate + 0.000215957 Thiamine diphosphate + 0.245675 L-Threonine + 0.0550478 L-Tryptophan + 0.133541 L-Tyrosine + 0.0968419 Undecaprenyl-diphospho-N-acetylmuramoyl-(N-acetylglucosamine)-L-ala-D-glu-meso-2,6-diaminopimeloyl-D-ala-D-ala + 0.139553 UTP + 0.409798 L-Valine + 0.000330231 Zinc => 52.2462 ADP + 52.2462 H+ + 52.242 Phosphate + 0.749462 Diphosphate